Pathway: Chlorocyclohexane and chlorobenzene degradation - Allobranchiibius sp. GilTou73
KEGG pathway alx00361
Organism: Allobranchiibius sp. GilTou73 (Prokaryotes > Bacteria > Actinomycetota > Allobranchiibius)
The steps and any description are KEGG's general ones. This genome's genes are matched to them by orthology.
Class: Metabolism > Xenobiotics biodegradation and metabolism

Reactions:
  1,3,4,6-Tetrachloro-1,4-cyclohexadiene => 2,4,5-Trichloro-2,5-cyclohexadiene-1-ol. 1,3,4,6-Tetrachloro-1,4-cyclohexadiene + H2O <=> 2,4,5-Trichloro-2,5-cyclohexadiene-1-ol + Hydrochloric acid (R05369, EC 3.8.1.5). Catalysed by haloalkane dehalogenase: LVQ62_02620.
  2,4,5-Trichloro-2,5-cyclohexadiene-1-ol => 2,5-Dichloro-2,5-cyclohexadiene-1,4-diol. 2,4,5-Trichloro-2,5-cyclohexadiene-1-ol + H2O <=> 2,5-Dichloro-2,5-cyclohexadiene-1,4-diol + Hydrochloric acid (R05370, EC 3.8.1.5). Catalysed by haloalkane dehalogenase: LVQ62_02620.
  beta-1,2,3,4,5,6-Hexachlorocyclohexane => beta-2,3,4,5,6-Pentachlorocyclohexanol. beta-1,2,3,4,5,6-Hexachlorocyclohexane + H2O <=> beta-2,3,4,5,6-Pentachlorocyclohexanol + Hydrochloric acid (R07669, EC 3.8.1.5). Catalysed by haloalkane dehalogenase: LVQ62_02620.
  beta-2,3,4,5,6-Pentachlorocyclohexanol => beta-2,3,5,6-Tetrachloro-1,4-cyclohexanediol. beta-2,3,4,5,6-Pentachlorocyclohexanol + H2O <=> beta-2,3,5,6-Tetrachloro-1,4-cyclohexanediol + Hydrochloric acid (R07670, EC 3.8.1.5). Catalysed by haloalkane dehalogenase: LVQ62_02620.
